AGORA2 Anaerococcus lactolyticus ATCC 51172: Glycolysis/gluconeogenesis
Organism: Anaerococcus lactolyticus ATCC 51172
30 reactions and 24 genes.

1. 6-phospho-beta-glucosidase (6PHBG), EC 3.2.1.86
   Water + Salicin 6-phosphate => 2-(Hydroxymethyl)phenol + D-Glucose 6-phosphate  (cytosol)
   Genes: HMPREF0072_RS08745 or HMPREF0072_RS08605

2. alpha-D-Glucose 6-phosphate ketol-isomerase (G6PI), EC 5.3.1.9
   D-Glucose 6-phosphate <=> beta-D-glucose 6-phosphate  (cytosol)
   Genes: HMPREF0072_RS02030

3. beta-D-Glucose 6-phosphate ketol-isomerase (G6PI3), EC 5.3.1.9
   beta-D-glucose 6-phosphate <=> D-Fructose 6-phosphate  (cytosol)
   Genes: HMPREF0072_RS02030

4. Phosphofructokinase (PFK), EC 2.7.1.11
   ATP + D-Fructose 6-phosphate => ADP + D-Fructose 1,6-bisphosphate + proton  (cytosol)
   Genes: HMPREF0072_RS01065 or HMPREF0072_RS09815

5. Fructose-Bisphosphate Aldolase (FBA), EC 4.1.2.13
   D-Fructose 1,6-bisphosphate <=> Dihydroxyacetone phosphate + Glyceraldehyde 3-phosphate  (cytosol)
   Genes: HMPREF0072_RS07555 or HMPREF0072_RS10025

6. Triose-Phosphate Isomerase (TPI), EC 5.3.1.1
   Dihydroxyacetone phosphate <=> Glyceraldehyde 3-phosphate  (cytosol)

7. Glyceraldehyde-3-Phosphate Dehydrogenase (GAPD), EC 1.2.1.12, 1.2.1.59
   Glyceraldehyde 3-phosphate + Nicotinamide adenine dinucleotide + hydrogenphosphate <=> 3-Phospho-D-glyceroyl phosphate + proton + Nicotinamide adenine dinucleotide - reduced  (cytosol)
   Genes: HMPREF0072_RS04075

8. Acylphosphatase (ACYP), EC 3.6.1.7
   3-Phospho-D-glyceroyl phosphate + Water => 3-Phospho-D-glycerate + proton + hydrogenphosphate  (cytosol)
   Genes: HMPREF0072_RS04000

9. Phosphoglycerate Kinase (PGK), EC 2.7.2.3
   3-Phospho-D-glycerate + ATP <=> 3-Phospho-D-glyceroyl phosphate + ADP  (cytosol)
   Genes: HMPREF0072_RS04070

10. Phosphoglycerate Mutase (PGM), EC 5.4.2.1, 5.4.2.11, 5.4.2.12
   D-Glycerate 2-phosphate <=> 3-Phospho-D-glycerate  (cytosol)
   Genes: HMPREF0072_RS08340

11. Fructose-Bisphosphatase (FBP), EC 3.1.3.11
   D-Fructose 1,6-bisphosphate + Water => D-Fructose 6-phosphate + hydrogenphosphate  (cytosol)
   Genes: HMPREF0072_RS05870

12. Glucose-6-Phosphate Isomerase (PGI), EC 5.3.1.9
   D-Glucose 6-phosphate <=> D-Fructose 6-phosphate  (cytosol)
   Genes: HMPREF0072_RS02030

13. Phosphoglucomutase (PGMT), EC 5.4.2.2, 5.4.2.5, 5.4.2.8
   D-Glucose 1-phosphate <=> D-Glucose 6-phosphate  (cytosol)

14. Salicin 6 phosphate glucohydrolase (6PHBG2), EC 3.2.1.86
   Water + Salicin 6-phosphate => 2-(Hydroxymethyl)phenol + beta-D-glucose 6-phosphate  (cytosol)
   Genes: HMPREF0072_RS08605 or HMPREF0072_RS08745

15. Arbutin 6-phosphate glucohydrolase (AB6PGH), EC 3.2.1.86
   Arbutin 6-phosphate + Water => D-Glucose 6-phosphate + Hydroquinone  (cytosol)
   Genes: HMPREF0072_RS08745 or HMPREF0072_RS08605

16. Arbutin 6-phosphate glucohydrolase (AB6PGH2), EC 3.2.1.86
   Arbutin 6-phosphate + Water => beta-D-glucose 6-phosphate + Hydroquinone  (cytosol)
   Genes: HMPREF0072_RS08745 or HMPREF0072_RS08605

17. alcohol dehydrogenase (ethanol) (ALCD2x), EC 1.1.1.1, 1.1.1.71
   Ethanol + Nicotinamide adenine dinucleotide <=> Acetaldehyde + proton + Nicotinamide adenine dinucleotide - reduced  (cytosol)
   Genes: HMPREF0072_RS08790

18. Aldehyde Dehydrogenase (Acetaldehyde, NAD) (ALDD2x), EC 1.2.1.3, 1.2.1.5
   Acetaldehyde + Water + Nicotinamide adenine dinucleotide => Acetate + 2 proton + Nicotinamide adenine dinucleotide - reduced  (cytosol)
   Genes: HMPREF0072_RS06135

19. Acetyl Coenzyme A Synthetase (ACS), EC 6.2.1.1
   Acetate + ATP + Coenzyme A => Acetyl-CoA + AMP + Diphosphate  (cytosol)

20. 6-phospho-beta-glucosidase (BGLA1), EC 3.2.1.86
   6-Phospho-beta-D-glucosyl-(1,4)-D-glucose + Water => D-Glucose 6-phosphate + D-glucose  (cytosol)
   Genes: HMPREF0072_RS08605 or HMPREF0072_RS08745

21. Hexokinase (D-Glucose:ATP) (HEX1), EC 2.7.1.1, 2.7.1.2
   ATP + D-glucose => ADP + D-Glucose 6-phosphate + proton  (cytosol)
   Genes: HMPREF0072_RS03550

22. Enolase (ENO), EC 4.2.1.11
   D-Glycerate 2-phosphate <=> Water + Phosphoenolpyruvate  (cytosol)

23. Pyruvate Kinase (PYK), EC 2.7.1.40
   ADP + proton + Phosphoenolpyruvate => ATP + Pyruvate  (cytosol)
   Genes: HMPREF0072_RS09820

24. L-Lactate Dehydrogenase (LDH_L), EC 1.1.1.27
   L-lactate + Nicotinamide adenine dinucleotide <=> proton + Nicotinamide adenine dinucleotide - reduced + Pyruvate  (cytosol)
   Genes: HMPREF0072_RS05445 or HMPREF0072_RS04815

25. Pyruvate,phosphate dikinase. (PPDK), EC 2.7.9.1
   ATP + hydrogenphosphate + Pyruvate => AMP + proton + Phosphoenolpyruvate + Diphosphate  (cytosol)
   Genes: HMPREF0072_RS07020

26. fructose-1-phosphate kinase (FRUK), EC 2.7.1.56
   ATP + D-Fructose 1-phosphate => ADP + D-Fructose 1,6-bisphosphate + proton  (cytosol)
   Genes: HMPREF0072_RS08705 and (HMPREF0072_RS05800 or HMPREF0072_RS05480)

27. glucose-1-phosphate adenylyltransferase (GLGC), EC 2.7.7.27
   ATP + D-Glucose 1-phosphate + proton => ADP alpha-D-glucoside(2-) + Diphosphate  (cytosol)
   Genes: HMPREF0072_RS03425 and HMPREF0072_RS03420

28. ATPD-glucose 6-phosphotransferase (HEXb), EC 2.7.1.1
   ATP + beta D-glucose => ADP + beta-D-glucose 6-phosphate + proton  (cytosol)
   Genes: HMPREF0072_RS03550

29. Phosphofructokinase (PFK_2), EC 2.7.1.11
   ATP + D-Tagatose 6-phosphate => ADP + proton + D-Tagatose 1,6-biphosphate  (cytosol)
   Genes: ((HMPREF0072_RS05480 or HMPREF0072_RS05800) and HMPREF0072_RS08705) or (HMPREF0072_RS09815 or HMPREF0072_RS01065)

30. D-Glyceraldehyde:NAD+ Oxidoreductase Ec:1.2.1.3 (r0392)
   D-Glyceraldehyde + Water + Nicotinamide adenine dinucleotide <=> D-glycerate + 2 proton + Nicotinamide adenine dinucleotide - reduced  (cytosol)
   Genes: HMPREF0072_RS06135

Genes: HMPREF0072_RS08745, HMPREF0072_RS08605, HMPREF0072_RS04000, HMPREF0072_RS08790, HMPREF0072_RS06135, HMPREF0072_RS07555, HMPREF0072_RS10025, HMPREF0072_RS05870, HMPREF0072_RS08705, HMPREF0072_RS05800, HMPREF0072_RS05480, HMPREF0072_RS02030, HMPREF0072_RS04075, HMPREF0072_RS03425, HMPREF0072_RS03420, HMPREF0072_RS03550, HMPREF0072_RS05445, HMPREF0072_RS04815, HMPREF0072_RS01065, HMPREF0072_RS09815, HMPREF0072_RS04070, HMPREF0072_RS08340, HMPREF0072_RS07020, HMPREF0072_RS09820